One subsystem of EMBL GEMs Pseudoalteromonas citrea DSM 8771 NCIMB 1889, a genome-scale metabolic model of Pseudoalteromonas citrea DSM 8771 NCIMB 1889: 52 reactions and 28 genes.
The model file names no subsystems; reactions are grouped by the subsystem or pathway that their identifiers have in BiGG, VMH, KEGG or MetaCyc, so a group may be only a fragment of its pathway.

reaction | equation | compartment | EC | gene rule | PMID
Enterobacterial common antigen transferase (flippase, cytoplasm to periplasm) | Undecaprenyl-diphospho N-acetylglucosamine-N-acetylmannosaminuronate-N-acetamido-4,6-dideoxy-D-galactose [cytosol] => Undecaprenyl-diphospho N-acetylglucosamine-N-acetylmannosaminuronate-N-acetamido-4,6-dideoxy-D-galactose [periplasm] | several | - | - | -
Enterobacterial common antigen polymerase (periplasm) | 2 Undecaprenyl-diphospho N-acetylglucosamine-N-acetylmannosaminuronate-N-acetamido-4,6-dideoxy-D-galactose => (enterobacterial common antigen)x2 undecaprenyl-diphosphate + H+ + Undecaprenyl diphosphate | periplasm | - | - | -
Enterobacterial common antigen polymerase (periplasm) | (enterobacterial common antigen)x2 undecaprenyl-diphosphate + Undecaprenyl-diphospho N-acetylglucosamine-N-acetylmannosaminuronate-N-acetamido-4,6-dideoxy-D-galactose => (enterobacterial common antigen)x3 undecaprenyl-diphosphate + H+ + Undecaprenyl diphosphate | periplasm | - | - | -
Enterobacterial common antigen polymerase (periplasm) | (enterobacterial common antigen)x3 undecaprenyl-diphosphate + Undecaprenyl-diphospho N-acetylglucosamine-N-acetylmannosaminuronate-N-acetamido-4,6-dideoxy-D-galactose => (enterobacterial common antigen)x4 undecaprenyl-diphosphate + H+ + Undecaprenyl diphosphate | periplasm | - | - | -
Enterobacterial common antigen (x4) O-antigen ligase (periplasm) | Core oligosaccharide lipid A + (enterobacterial common antigen)x4 undecaprenyl-diphosphate => (enterobacterial common antigen)x4 core oligosaccharide lipid A + H+ + Undecaprenyl diphosphate | periplasm | - | - | -
Enterobacterial common antigen (x4) core oligosaccharide lipid A transport (periplasm to extracellular) | (enterobacterial common antigen)x4 core oligosaccharide lipid A [periplasm] => (enterobacterial common antigen)x4 core oligosaccharide lipid A [extracellular space] | several | - | - | -
3-deoxy -D-manno-octulosonic -acid 8-phosphate synthase | D-Arabinose 5-phosphate + H2O + Phosphoenolpyruvate => 3-Deoxy-D-manno-octulosonate 8-phosphate + Phosphate | cytosol | 2.5.1.55 | WP_010361710.1 | -
3-deoxy-manno-octulosonate-8-phosphatase | H2O + 3-Deoxy-D-manno-octulosonate 8-phosphate => 3-Deoxy-D-manno-2-octulosonate + Phosphate | cytosol | 3.1.3.45 | WP_010361364.1 or WP_040697973.1 | -
3-deoxy-manno-octulosonate cytidylyltransferase | CTP + 3-Deoxy-D-manno-2-octulosonate => CMP-3-deoxy-D-manno-octulosonate + Diphosphate | cytosol | 2.7.7.38 | WP_010363923.1 | -
3-deoxy-D-manno-octulosonic acid transferase | CMP-3-deoxy-D-manno-octulosonate + 2,3,2'3'-Tetrakis(beta-hydroxymyristoyl)-D-glucosaminyl-1,6-beta-D-glucosamine 1,4'-bisphosphate => CMP + H+ + KDO-lipid IV(A) | cytosol | 2.4.99.12 | WP_010363521.1 | -
3-deoxy-D-manno-octulosonic acid transferase | CMP-3-deoxy-D-manno-octulosonate + KDO-lipid IV(A) => CMP + H+ + KDO(2)-lipid IV(A) | cytosol | 2.4.99.13 | WP_010363521.1 | -
Endotoxin Synthesis (lauroyl transferase) | Dodecanoyl-ACP (n-C12:0ACP) + KDO(2)-lipid IV(A) => Acyl carrier protein + KDO(2)-lipid IV(A) with laurate | cytosol | 2.3.1.241 | WP_010362502.1 | -
UDP-N-acetylglucosamine acyltransferase | (R)-3-Hydroxytetradecanoyl-[acyl-carrier protein] + UDP-N-acetyl-D-glucosamine <=> Acyl carrier protein + UDP-3-O-(3-hydroxytetradecanoyl)-N-acetylglucosamine | cytosol | 2.3.1.129 | WP_010361635.1 or (WP_010361635.1 and WP_010364517.1) | -
UDP-3-O-acetylglucosamine deacetylase | H2O + UDP-3-O-(3-hydroxytetradecanoyl)-N-acetylglucosamine => Acetate + UDP-3-O-(3-hydroxytetradecanoyl)-D-glucosamine | cytosol | 3.5.1.108 | WP_010361413.1 | -
UDP-3-O-(3-hydroxymyristoyl)glucosamine acyltransferase | (R)-3-Hydroxytetradecanoyl-[acyl-carrier protein] + UDP-3-O-(3-hydroxytetradecanoyl)-D-glucosamine => Acyl carrier protein + H+ + UDP-2,3-bis(3-hydroxytetradecanoyl)glucosamine | cytosol | 2.3.1.191 | WP_010361633.1 | -
Lipid A disaccaride synthase | 2,3-Bis(3-hydroxytetradecanoyl)-beta-D-glucosaminyl 1-phosphate + UDP-2,3-bis(3-hydroxytetradecanoyl)glucosamine => H+ + Lipid A Disaccharide + UDP | cytosol | 2.4.1.182 | WP_040696753.1 | -
Tetraacyldisaccharide 4'kinase | ATP + Lipid A Disaccharide => ADP + H+ + 2,3,2'3'-Tetrakis(beta-hydroxymyristoyl)-D-glucosaminyl-1,6-beta-D-glucosamine 1,4'-bisphosphate | cytosol | 2.7.1.130 | WP_010363925.1 | -
UDP-sugar hydrolase | H2O + UDP-2,3-bis(3-hydroxytetradecanoyl)glucosamine => 2 H+ + 2,3-Bis(3-hydroxytetradecanoyl)-beta-D-glucosaminyl 1-phosphate + UMP | cytosol | 3.6.1.54 | WP_010362919.1 or WP_010364710.1 or WP_040697458.1 | -
Endotoxin Synthesis (myristoyl transferase) | KDO(2)-lipid IV(A) with laurate + Myristoyl-ACP (n-C14:0ACP) => Acyl carrier protein + KDO(2)-lipid (A) | cytosol | 2.3.1.243 | - | -
Heptosyltransferase I (LPS core synthesis) | ADP-L-glycero-D-manno-heptose + KDO(2)-lipid (A) => ADP + H+ + Heptosyl-kdo2-lipidA | cytosol | 2.4 | - | -
Heptosyltransferase II (LPS core synthesis) | ADP-L-glycero-D-manno-heptose + Heptosyl-kdo2-lipidA => ADP + H+ + Heptosyl-heptosyl-kdo2-lipidA | cytosol | 2 | WP_010364138.1 | -
Glucosyltransferase (LPS core synthesis) (glucosyl-(1->4Hep1)-heptosyl-(1->3)-heptosyl-(1->5)-kdo2-lipidA) | Heptosyl-heptosyl-kdo2-lipidA + UDPglucose => H+ + UDP + Glucosyl-heptosyl-heptosyl-kdo2-lipidA | cytosol | - | - | -
Heptosyltransferase (LPS core synthesis) (heptosyl-(1->3Hep2)-glucosyl-(1->4Hep1)-heptosyl-(1->3)-heptosyl-(1->5)-kdo2-lipidA) | ADP-L-glycero-D-manno-heptose + Glucosyl-heptosyl-heptosyl-kdo2-lipidA => ADP + H+ + Heptosyl-glucosyl-heptosyl-heptosyl-kdo2-lipidA | cytosol | - | - | -
Geobacter metallireucens modelified lipid A transport via ABC system (periplasm) | ATP [cytosol] + H2O [cytosol] + Heptosyl-glucosyl-heptosyl-heptosyl-kdo2-lipidA [cytosol] => ADP [cytosol] + H+ [cytosol] + Phosphate [cytosol] + Heptosyl-glucosyl-heptosyl-heptosyl-kdo2-lipidA [periplasm] | several | - | WP_010363585.1 | -
4-amino-4-deoxy-L-arabinotransferase (LPS lipid A modification, periplasmic face of membrane)) | Undecaprenyl phosphate-4-amino-4-deoxy-L-arabinose + Heptosyl-glucosyl-heptosyl-heptosyl-kdo2-lipidA => Undecaprenyl phosphate + 4-Amino-4-deoxy-L-arabinose modified core oligosaccharide lipid A (G. metallireducens, variant 1) | periplasm | - | - | -
G. metallireducens core lipid A transport via ABC system (periplasm to extracellular) | ATP [cytosol] + H2O [cytosol] + 4-Amino-4-deoxy-L-arabinose modified core oligosaccharide lipid A (G. metallireducens, variant 1) [periplasm] => ADP [cytosol] + H+ [cytosol] + Phosphate [cytosol] + 4-Amino-4-deoxy-L-arabinose modified core oligosaccharide lipid A (G. metallireducens, variant 1) [extracellular space] | several | - | - | -
Undecaprenyl phosphate transport (cytoplasm to periplasm) | Undecaprenyl phosphate [periplasm] => Undecaprenyl phosphate [cytosol] | several | - | - | -
LPS heptose kinase I (LPS core synthesis) | ATP + Heptosyl-heptosyl-kdo2-lipidA => ADP + H+ + Phospho-heptosyl-heptosyl-kdo2-lipidA | cytosol | - | - | -
Heptosyltransferase III (LPS core synthesis) | ADP-L-glycero-D-manno-heptose + Phospho-heptosyl-heptosyl-kdo2-lipidA => ADP + H+ + Heptosyl-phospho-heptosyl-heptosyl-kdo2-lipidA | cytosol | - | WP_010363531.1 | -
LPS heptose kinase II (LPS core synthesis) | ATP + Heptosyl-phospho-heptosyl-heptosyl-kdo2-lipidA => ADP + H+ + Phospho-heptosyl-phospho-heptosyl-heptosyl-kdo2-lipidA | cytosol | - | - | -
3-deoxy-D-manno-octulosonic acid transferase III (LPS core biosynthesis) | CMP-3-deoxy-D-manno-octulosonate + Phospho-heptosyl-phospho-heptosyl-heptosyl-kdo2-lipidA => CMP + H+ + Kdo-phospho-heptosyl-phospho-heptosyl-heptosyl-kdo2-lipidA | cytosol | - | - | -
Rhamnosyltransferase I (LPS core biosynthesis) | DTDP-L-rhamnose + Kdo-phospho-heptosyl-phospho-heptosyl-heptosyl-kdo2-lipidA => DTDP + H+ + Inner core oligosaccharide lipid A (E coli) | cytosol | - | - | -
Glucosyltransferase I (LPS core synthesis) | Inner core oligosaccharide lipid A (E coli) + UDPglucose => Glucosyl-inner core oligosaccharide lipid A + H+ + UDP | cytosol | - | - | -
Galactosyltransferase I (LPS core synthesis) | Glucosyl-inner core oligosaccharide lipid A + UDPglucose => Galactosyl-glucosyl-inner core oligosaccharide lipid A + H+ + UDP | cytosol | - | WP_010363403.1 | -
Glucosyltransferase II (LPS core synthesis) | Galactosyl-glucosyl-inner core oligosaccharide lipid A + UDPglucose => Glucosyl-galactosyl-glucosyl-inner core oligosaccharide lipid A + H+ + UDP | cytosol | - | - | -
Glucosyltransferase III (LPS core synthesis) | Glucosyl-galactosyl-glucosyl-inner core oligosaccharide lipid A + UDPglucose => Glucosyl-glucosyl-galactosyl-glucosyl-inner core oligosaccharide lipid A + H+ + UDP | cytosol | - | - | -
Heptosyltransferase IV (LPS core synthesis) | ADP-L-glycero-D-manno-heptose + Glucosyl-glucosyl-galactosyl-glucosyl-inner core oligosaccharide lipid A => ADP + Core oligosaccharide lipid A + H+ | cytosol | 2.4.1.56 | - | -
Core oligosaccharide lipid A transport via ABC system (periplasm) | ATP [cytosol] + Core oligosaccharide lipid A [cytosol] + H2O [cytosol] => ADP [cytosol] + H+ [cytosol] + Phosphate [cytosol] + Core oligosaccharide lipid A [periplasm] | several | - | WP_010363927.1 | -
Lipid A transport via ABC system (periplasm) | ATP [cytosol] + H2O [cytosol] + KDO(2)-lipid (A) [cytosol] => ADP [cytosol] + H+ [cytosol] + Phosphate [cytosol] + KDO(2)-lipid (A) [periplasm] | several | - | WP_010363585.1 or WP_010363927.1 | -
Lipid A transport via vector (periplasm to extracellular) | KDO(2)-lipid (A) [periplasm] => KDO(2)-lipid (A) [extracellular space] | several | - | - | -
Endotoxin Synthesis (palmitoleoyl ACP) | Cis-hexadec-9-enoyl-[acyl-carrier protein] (n-C16:1) + KDO(2)-lipid IV(A) => Acyl carrier protein + KDO(2)-lipid IV(A) with palmitoleoyl | cytosol | - | WP_010362502.1 | -
Endotoxin Synthesis (myristoyl transferase) | KDO(2)-lipid IV(A) with palmitoleoyl + Myristoyl-ACP (n-C14:0ACP) => Acyl carrier protein + Cold adapted KDO(2)-lipid (A) | cytosol | - | - | -
Lipid (cold) A transport via ABC system (periplasm) | ATP [cytosol] + H2O [cytosol] + Cold adapted KDO(2)-lipid (A) [cytosol] => ADP [cytosol] + H+ [cytosol] + Phosphate [cytosol] + Cold adapted KDO(2)-lipid (A) [periplasm] | several | - | WP_010363927.1 | -
Cold lipid A transport via vector (periplasm to extracellular) | Cold adapted KDO(2)-lipid (A) [periplasm] => Cold adapted KDO(2)-lipid (A) [extracellular space] | several | - | - | -
Sedoheptulose 7-phosphate isomerase | Sedoheptulose 7-phosphate => D-Glycero-D-manno-heptose 7-phosphate | cytosol | 5.3.1.28 | WP_010361388.1 or WP_010363525.1 | -
D-glycero-D-manno-heptose 7-phosphate kinase | ATP + D-Glycero-D-manno-heptose 7-phosphate => ADP + D-Glycero-D-manno-heptose 1,7-bisphosphate + H+ | cytosol | - | WP_010363527.1 or WP_010364968.1 | -
D-glycero-D-manno-heptose 1,7-bisphosphate phosphatase | D-Glycero-D-manno-heptose 1,7-bisphosphate + H2O => D-Glycero-D-manno-heptose 1-phosphate + Phosphate | cytosol | - | WP_040697669.1 | -
D-glycero-D-manno-hepose 1-phosphate adenyltransferase | ATP + D-Glycero-D-manno-heptose 1-phosphate + H+ => ADP-D-glycero-D-manno-heptose + Diphosphate | cytosol | 2.7.7.70 | WP_010363527.1 or WP_010364968.1 | -
ADP-D-glycero-D-manno-heptose epimerase | ADP-D-glycero-D-manno-heptose => ADP-L-glycero-D-manno-heptose | cytosol | 5.1.3.20 | - | -
UDP-glucuronate C-4'' decarboxylase | Nicotinamide adenine dinucleotide + UDP-D-glucuronate => CO2 + Nicotinamide adenine dinucleotide - reduced + UDP-4-keto-pyranose | cytosol | 1.1.1.305 | WP_010362161.1 | -
UDP-4''-ketopentose:UDP-4-amino-4-deoxy-L-arabinose aminotransferase | L-Glutamate + UDP-4-keto-pyranose <=> 2-Oxoglutarate + Uridine 5''-diphospho-{beta}-4-deoxy-4-amino-L-arabinose | cytosol | 2.6.1.87 | WP_010362166.1 or WP_010364943.1 | -
Transport (cytoplasm to periplasm) | Undecaprenyl phosphate-4-amino-4-deoxy-L-arabinose [cytosol] => Undecaprenyl phosphate-4-amino-4-deoxy-L-arabinose [periplasm] | several | - | - | -

Subsystem: Lipopolysaccharide Biosynthesis / Recycling